EMBL GEMs Chromobacterium amazonense DSM 26508: Pyruvate metabolism
Organism: Chromobacterium amazonense DSM 26508
9 reactions and 10 genes.
The model file names no subsystems; reactions are grouped by the subsystem or pathway that their identifiers have in BiGG, VMH, KEGG or MetaCyc, so a group may be only a fragment of its pathway.

1. Acetate kinase, EC 2.7.2.15
   Acetate + ATP ⇌ Acetyl phosphate + ADP  (cytosol)
   Genes: WP_071109135.1 or WP_071110351.1

2. Phosphotransacetylase, EC 2.3.1.8
   Acetyl-CoA + Phosphate ⇌ Acetyl phosphate + CoA  (cytosol)
   Genes: WP_043627843.1 or WP_071109134.1

3. Acetyl-CoA synthetase, EC 6.2.1.1
   Acetate + ATP + CoA → Acetyl-CoA + AMP + Diphosphate  (cytosol)
   Genes: WP_043628846.1 or WP_071109049.1

4. Acetaldehyde dehydrogenase (acetylating), EC 1.2.1.10
   Acetaldehyde + CoA + NAD+ ⇌ Acetyl-CoA + H+ + NADH  (cytosol)
   Genes: WP_043620667.1

5. Acetaldehyde dehydrogenase
   Acetyl-CoA + 2 H+ + 2 NADH → CoA + Ethanol + 2 NAD+  (cytosol)
   Genes: WP_043620667.1

6. Alcohol dehydrogenase (ethanol), EC 1.1.1.71
   Ethanol + NAD+ ⇌ Acetaldehyde + H+ + NADH  (cytosol)
   Genes: WP_043620667.1

7. Aldose reductase (acetol)
   Acetol + H+ + NADPH → (S)-Propane-1,2-diol + NADP+  (cytosol)

8. Oxaloacetate decarboxylase, EC 4.1.1.3
   H+ + Oxaloacetate → CO2 + Pyruvate  (cytosol)
   Genes: WP_071108766.1

9. Pyruvate formate lyase, EC 2.3.1.54
   CoA + Pyruvate → Acetyl-CoA + Formate  (cytosol)
   Genes: WP_071110245.1 or (WP_043623368.1 and WP_071110245.1)

Genes: WP_043620667.1, WP_071109135.1, WP_071110351.1, WP_043628846.1, WP_071109049.1, WP_071108766.1, WP_071110245.1, WP_043623368.1, WP_043627843.1, WP_071109134.1